Organism: Callithrix jacchus. Proteins placed by automatic annotation (unreviewed entries).

Sub-pathway: L-arginine from L-ornithine and carbamoyl phosphate
Step 2 of 3: argininosuccinate synthase (EC 6.3.4.5). Genes: ASS1 (F6V047)
  L-citrulline + L-aspartate + ATP = 2-(N(omega)-L-arginino)succinate + AMP + diphosphate + H(+) [RHEA:10932]
Step 3 of 3: argininosuccinate lyase (EC 4.3.2.1). Genes: ASL (U3CBE5)
  2-(N(omega)-L-arginino)succinate = fumarate + L-arginine [RHEA:24020]

Not placed at a step:
Other members. Genes: ASS1 (U3D498)

Pathway: L-arginine biosynthesis (amino-acid biosynthesis) in Callithrix jacchus.
